Organism: Hydromonas duriensis. Proteins placed by automatic annotation (unreviewed entries).

Sub-pathway: L-leucine from 3-methyl-2-oxobutanoate
Step 1 of 4: 2-isopropylmalate synthase (EC 2.3.3.13). Genes: leuA (DFR44_10239, A0A4R6YAV9)
  3-methyl-2-oxobutanoate + acetyl-CoA + H2O = (2S)-2-isopropylmalate + CoA + H(+) [RHEA:21524]
Step 2 of 4: 3-isopropylmalate dehydratase (EC 4.2.1.33). Genes: leuD (DFR44_10781, A0A4R6Y8V9), leuC (DFR44_10779, A0A4R6Y8W5)
  (2R,3S)-3-isopropylmalate = (2S)-2-isopropylmalate [RHEA:32287]
Step 3 of 4: 3-isopropylmalate dehydrogenase (EC 1.1.1.85). Genes: leuB (DFR44_10782, A0A4R6Y8W1)
  (2R,3S)-3-isopropylmalate + NAD(+) = 4-methyl-2-oxopentanoate + CO2 + NADH [RHEA:32271]

Pathway: L-leucine biosynthesis (amino-acid biosynthesis) in Hydromonas duriensis.
